Riboflavin metabolism - Chromohalobacter canadensis
KEGG pathway ccag00740
Organism: Chromohalobacter canadensis (Prokaryotes > Bacteria > other Gammaproteobacteria > Chromohalobacter)
Genes are placed on KEGG's reference pathway by orthology. The organism may not use every step.
Class: Metabolism > Metabolism of cofactors and vitamins

[Riboflavin biosynthesis, plants and bacteria, GTP => riboflavin/FMN/FAD (module M00125, complete in this genome)]
(1) GTP => 2,5-Diamino-6-(5-phospho-D-ribosylamino)pyrimidin-4(3H)-one. GTP + 4 H2O <=> Formate + 2,5-Diamino-6-(5-phospho-D-ribosylamino)pyrimidin-4(3H)-one + 2 Orthophosphate (R00425, EC 3.5.4.25). Catalysed by GTP cyclohydrolase II: ribA (SR908_07405), SR908_13475; 3,4-dihydroxy 2-butanone 4-phosphate synthase / GTP cyclohydrolase II: ribBA (SR908_03575).
(2) 2,5-Diamino-6-(5-phospho-D-ribosylamino)pyrimidin-4(3H)-one => 5-Amino-6-(5'-phosphoribosylamino)uracil. 2,5-Diamino-6-(5-phospho-D-ribosylamino)pyrimidin-4(3H)-one + H2O <=> 5-Amino-6-(5'-phosphoribosylamino)uracil + Ammonia (R03459, EC 3.5.4.26). Catalysed by diaminohydroxyphosphoribosylaminopyrimidine deaminase / 5-amino-6-(5-phosphoribosylamino)uracil reductase: ribD (SR908_03580), SR908_13480.
(3) 5-Amino-6-(5'-phosphoribosylamino)uracil => 5-Amino-6-(5'-phospho-D-ribitylamino)uracil. 5-Amino-6-(5'-phospho-D-ribitylamino)uracil + NADP+ <=> 5-Amino-6-(5'-phosphoribosylamino)uracil + NADPH + H+ (R03458, EC 1.1.1.193). Catalysed by diaminohydroxyphosphoribosylaminopyrimidine deaminase / 5-amino-6-(5-phosphoribosylamino)uracil reductase: ribD, SR908_13480.
(4) 5-Amino-6-(5'-phospho-D-ribitylamino)uracil => 5-Amino-6-(1-D-ribitylamino)uracil. 5-Amino-6-(5'-phospho-D-ribitylamino)uracil + H2O <=> 5-Amino-6-(1-D-ribitylamino)uracil + Orthophosphate (R07280, EC 3.1.3.104). Catalysed by FMN hydrolase / 5-amino-6-(5-phospho-D-ribitylamino)uracil phosphatase: SR908_08875.
(5) New starting compound: D-Ribulose 5-phosphate => L-3,4-Dihydroxybutan-2-one 4-phosphate. D-Ribulose 5-phosphate <=> L-3,4-Dihydroxybutan-2-one 4-phosphate + Formate (R07281, EC 4.1.99.12). Catalysed by 3,4-dihydroxy 2-butanone 4-phosphate synthase / GTP cyclohydrolase II: ribBA.
(6) 5-Amino-6-(1-D-ribitylamino)uracil + L-3,4-Dihydroxybutan-2-one 4-phosphate => 6,7-Dimethyl-8-(D-ribityl)lumazine. 5-Amino-6-(1-D-ribitylamino)uracil + L-3,4-Dihydroxybutan-2-one 4-phosphate <=> 6,7-Dimethyl-8-(D-ribityl)lumazine + 2 H2O + Orthophosphate (R04457, EC 2.5.1.78). Catalysed by 6,7-dimethyl-8-ribityllumazine synthase: ribE (SR908_03570).
(7) 6,7-Dimethyl-8-(D-ribityl)lumazine => Riboflavin. 2 6,7-Dimethyl-8-(D-ribityl)lumazine <=> Riboflavin + 5-Amino-6-(1-D-ribitylamino)uracil (R00066, EC 2.5.1.9). Catalysed by riboflavin synthase: SR908_01395.
(8) Riboflavin => FMN. ATP + Riboflavin <=> ADP + FMN (R00549, EC 2.7.1.26). Catalysed by riboflavin kinase / FMN adenylyltransferase: ribF (SR908_09865).
(9) FMN => FAD. ATP + FMN <=> Diphosphate + FAD (R00161, EC 2.7.7.2). Catalysed by riboflavin kinase / FMN adenylyltransferase: ribF.

[Further reactions]
  FMN => Riboflavin. FMN + H2O <=> Riboflavin + Orthophosphate (R00548, EC 3.1.3.102). Catalysed by FMN hydrolase / 5-amino-6-(5-phospho-D-ribitylamino)uracil phosphatase: SR908_08875.
  Dimethylallyl phosphate + Reduced FMN => Prenylated FMNH2. Dimethylallyl phosphate + Reduced FMN <=> Prenylated FMNH2 + Orthophosphate (R11225, EC 2.5.1.129). Catalysed by flavin prenyltransferase: SR908_15055.
  Dimethylallyl diphosphate => Dimethylallyl phosphate. Dimethylallyl diphosphate + H2O <=> Dimethylallyl phosphate + Orthophosphate (R12896, EC 3.6.1.-). Catalysed by ADP-ribose diphosphatase: SR908_03450.

[Compounds on the reference map, across all species]
FAD; GTP; FMN; D-Ribulose 5-phosphate; Dimethylallyl diphosphate; Riboflavin; Ribitol; Reduced riboflavin; 5-Amino-6-(5'-phosphoribosylamino)uracil; 2,5-Diamino-6-(5-phospho-D-ribosylamino)pyrimidin-4(3H)-one; FADH2; Prenol; Lumichrome; Reduced FMN; Dimethylbenzimidazole; 6,7-Dimethyl-8-(D-ribityl)lumazine; 5-Amino-6-(5'-phospho-D-ribitylamino)uracil; 5-Amino-6-(1-D-ribitylamino)uracil; 7-Hydroxy-6-methyl-8-ribityllumazine; L-3,4-Dihydroxybutan-2-one 4-phosphate; 2-Amino-5-formylamino-6-(5-phospho-D-ribosylamino)pyrimidin-4(3H)-one; 2,5-Diamino-6-(5-phospho-D-ribitylamino)pyrimidin-4(3H)-one; Dimethylallyl phosphate; Prenylated FMNH2

[Modules complete in this genome]
  Riboflavin biosynthesis, plants and bacteria, GTP => riboflavin/FMN/FAD (M00125)

[Related pathways]
  Pentose phosphate pathway; Pentose and glucuronate interconversions; Purine metabolism; Porphyrin metabolism; Terpenoid backbone biosynthesis
